MapMan bin: lipid metabolism > Phospholipid synthesis > diacylglycerol kinase
Species: Physcomitrium patens
Database: MapMan bin assignment (MapMan 3, cosmoss V1.6)
Identifier: 11.3.5
Parent bin: lipid metabolism > Phospholipid synthesis

Genes assigned to this bin (10):
- Pp1s213_133V6.1
- Pp1s213_133V6.2
- Pp1s213_133V6.3
- Pp1s21_206V6.1
- Pp1s293_7V6.1
- Pp1s74_61V6.1
- Pp1s74_61V6.2
- Pp1s74_61V6.3
- Pp1s99_240V6.1
- Pp1s99_240V6.2
